MapMan bin: RNA processing > RNA modification > rRNA/tRNA methylation > TRM61-TRM6 tRNA adenosine-methyltransferase complex
Species: Cyanidioschyzon merolae
Database: MapMan bin assignment (Mercator4 X4, Ensembl Plants 39)
Identifier: 16.7.7.7
Parent bin: RNA processing > RNA modification > rRNA/tRNA methylation
Child terms with annotated genes: RNA processing > RNA modification > rRNA/tRNA methylation > TRM61-TRM6 tRNA adenosine-methyltransferase complex > TRM61 component (1)

RNA processing > RNA modification > rRNA/tRNA methylation > TRM61-TRM6 tRNA adenosine-methyltransferase complex > TRM61 component (1):
CMB123C
